Organism: Mus musculus (translated from human by orthology)

Regulation collected from pathway and interaction resources:
Adam10 (Disintegrin and metalloproteinase domain-containing protein 10) acts on [this gene product] [CellTalkDB, Cellinker, HINT, IntAct; PMID 28428248, 23035126, 23091066, 33961781, 26686862]
Ar (Androgen receptor) regulates transcription of [this gene product] [HTRIdb; PMID 20610535]
Foxp3 (Forkhead box protein P3) regulates transcription of [this gene product] [HTRIdb; PMID 20554955]

Target: Tspan5
Identifier: P62080
Protein name: Tetraspanin-5